A KEGG organism pathway
Organism: Thermodesulfovibrio yellowstonii (Prokaryotes > Bacteria > Nitrospirota > Thermodesulfovibrio)
Projected from a reference pathway through KEGG orthologs, so not all of it need apply to this organism.

Reactions
- Hydrogen selenide => Selenophosphoric acid. ATP + Hydrogen selenide + H2O <=> AMP + Selenophosphoric acid + Orthophosphate (R03595, EC 2.7.9.3). Catalysed by selenide, water dikinase: selD (THEYE_A0364).
- L-Seryl-tRNA(Sec) + Selenophosphoric acid => L-Selenocysteinyl-tRNA(Sec). L-Seryl-tRNA(Sec) + Selenophosphoric acid <=> L-Selenocysteinyl-tRNA(Sec) + Orthophosphate (R08219, EC 2.9.1.1). Catalysed by L-seryl-tRNA(Ser) seleniumtransferase: selA (THEYE_A0538).
- Selenate => Adenylyl selenate. ATP + Selenate <=> Diphosphate + Adenylyl selenate (R04929, EC 2.7.7.4). Catalysed by sulfate adenylyltransferase: sat (THEYE_A1835).
- Selenohomocysteine => L-Selenomethionine. Selenohomocysteine + 5-Methyltetrahydropteroyltri-L-glutamate <=> L-Selenomethionine + Tetrahydropteroyltri-L-glutamate (R09365, EC 2.1.1.14). Catalysed by 5-methyltetrahydropteroyltriglutamate--homocysteine methyltransferase: metE (THEYE_A0504).
- L-Selenomethionine => Selenomethionyl-tRNA(Met). ATP + L-Selenomethionine + tRNA(Met) <=> AMP + Diphosphate + Selenomethionyl-tRNA(Met) (R04773, EC 6.1.1.10). Catalysed by methionyl-tRNA synthetase: metG (THEYE_A0382).
- Selenite => Hydrogen selenide. Hydrogen selenide + 3 NADP+ + 3 H2O <=> Selenite + 3 NADPH + 5 H+ (R03596, EC 1.8.1.9). Catalysed by thioredoxin reductase (NADPH): THEYE_A0446, gidA3 (THEYE_A1747).
- Methylselenic acid => Methaneselenol. 2 NADPH + 2 H+ + Methylselenic acid <=> 2 NADP+ + 2 H2O + Methaneselenol (R09372, EC 1.8.1.9). Catalysed by thioredoxin reductase (NADPH): THEYE_A0446, gidA3.

Name of this pathway: Selenocompound metabolism - Thermodesulfovibrio yellowstonii
KEGG pathway tye00450
Class: Metabolism > Metabolism of other amino acids
